Hexose metabolism in Panicum hallii var. hallii

Class: Carbohydrate metabolism. Proteins placed by automatic annotation (unreviewed entries).

Member: aldose 1-epimerase (EC 5.1.3.3). Genes: GQ55_9G339600 (A0A2T7C8F4), GQ55_9G459000 (A0A2T7CC35), GQ55_7G167000 (A0A2T7CVU4), GQ55_7G167100 (A0A2T7CVU8), GQ55_7G166800 (A0A2T7CVV1), GQ55_7G167300 (A0A2T7CVV5), GQ55_7G166900 (A0A2T7CVW0), GQ55_7G167400 (A0A2T7CVY5)
  alpha-D-glucose = beta-D-glucose [RHEA:10264]
Member: hexokinase (EC 2.7.1.1). Genes: GQ55_3G135000 (A0A2T7E923)
  D-fructose + ATP = D-fructose 6-phosphate + ADP + H(+) [RHEA:16125]
Member: hexokinase (EC 2.7.1.1); glucokinase (EC 2.7.1.2). Genes: GQ55_5G022800 (A0A2T7DBT6), GQ55_5G164500 (A0A2T7DH15), GQ55_5G176400 (A0A2T7DHD8), GQ55_5G509800 (A0A2T7DS89), GQ55_3G135000 (A0A2T7E919), GQ55_3G198000 (A0A2T7EBC4), GQ55_3G292200 (A0A2T7EEI9)
  D-glucose + ATP = D-glucose 6-phosphate + ADP + H(+) [RHEA:17825]
  a D-hexose + ATP = a D-hexose 6-phosphate + ADP + H(+) [RHEA:22740]
  D-fructose + ATP = D-fructose 6-phosphate + ADP + H(+) [RHEA:16125]
